Lipopolysaccharide biosynthesis - Phocoenobacter skyensis
KEGG pathway psky00540
Organism: Phocoenobacter skyensis (Prokaryotes > Bacteria > other Gammaproteobacteria > Phocoenobacter)
Genes are placed on KEGG's reference pathway by orthology. The organism may not use every step.
Class: Metabolism > Glycan biosynthesis and metabolism

## KDO2-lipid A biosynthesis, Raetz pathway, LpxL-LpxM type (module M00060, complete in this genome)
1. UDP-N-acetyl-alpha-D-glucosamine => UDP-3-O-(3-hydroxytetradecanoyl)-N-acetylglucosamine. (3R)-3-Hydroxytetradecanoyl-[acyl-carrier protein] + UDP-N-acetyl-alpha-D-glucosamine <=> Acyl-carrier protein + UDP-3-O-(3-hydroxytetradecanoyl)-N-acetylglucosamine (R04567, EC 2.3.1.129). Catalysed by UDP-N-acetylglucosamine acyltransferase: A6B44_06120.
2. UDP-3-O-(3-hydroxytetradecanoyl)-N-acetylglucosamine => UDP-3-O-(3-hydroxytetradecanoyl)-D-glucosamine. UDP-3-O-(3-hydroxytetradecanoyl)-N-acetylglucosamine + H2O <=> UDP-3-O-(3-hydroxytetradecanoyl)-D-glucosamine + Acetate (R04587, EC 3.5.1.108). Catalysed by UDP-3-O-[3-hydroxymyristoyl] N-acetylglucosamine deacetylase: A6B44_07365.
3. UDP-3-O-(3-hydroxytetradecanoyl)-D-glucosamine => UDP-2,3-bis(3-hydroxytetradecanoyl)glucosamine. UDP-3-O-(3-hydroxytetradecanoyl)-D-glucosamine + (3R)-3-Hydroxytetradecanoyl-[acyl-carrier protein] <=> UDP-2,3-bis(3-hydroxytetradecanoyl)glucosamine + Acyl-carrier protein (R04550, EC 2.3.1.191). Catalysed by UDP-3-O-[3-hydroxymyristoyl] glucosamine N-acyltransferase: A6B44_06130.
4. UDP-2,3-bis(3-hydroxytetradecanoyl)glucosamine => Lipid X. UDP-2,3-bis(3-hydroxytetradecanoyl)glucosamine + H2O <=> UMP + Lipid X (R04549, EC 3.6.1.54). Catalysed by UDP-2,3-diacylglucosamine hydrolase: A6B44_00580.
5. UDP-2,3-bis(3-hydroxytetradecanoyl)glucosamine + Lipid X => Lipid A disaccharide. UDP-2,3-bis(3-hydroxytetradecanoyl)glucosamine + Lipid X <=> UDP + Lipid A disaccharide (R04606, EC 2.4.1.182). Catalysed by lipid-A-disaccharide synthase: A6B44_09225.
6. Lipid A disaccharide => 2,3,2'3'-Tetrakis(3-hydroxytetradecanoyl)-D-glucosaminyl-1,6-beta-D-glucosamine 1,4'-bisphosphate. ATP + Lipid A disaccharide <=> ADP + 2,3,2'3'-Tetrakis(3-hydroxytetradecanoyl)-D-glucosaminyl-1,6-beta-D-glucosamine 1,4'-bisphosphate (R04657, EC 2.7.1.130). Catalysed by tetraacyldisaccharide 4'-kinase: A6B44_02155.
7. 2,3,2'3'-Tetrakis(3-hydroxytetradecanoyl)-D-glucosaminyl-1,6-beta-D-glucosamine 1,4'-bisphosphate => 3-Deoxy-D-manno-octulosonyl-lipid IV(A). 2,3,2'3'-Tetrakis(3-hydroxytetradecanoyl)-D-glucosaminyl-1,6-beta-D-glucosamine 1,4'-bisphosphate + CMP-3-deoxy-D-manno-octulosonate <=> 3-Deoxy-D-manno-octulosonyl-lipid IV(A) + CMP (R04658, EC 2.4.99.12). Catalysed by 3-deoxy-D-manno-octulosonic-acid transferase: A6B44_02655.
8. 3-Deoxy-D-manno-octulosonyl-lipid IV(A) => KDO2-lipid IVA. 3-Deoxy-D-manno-octulosonyl-lipid IV(A) + CMP-3-deoxy-D-manno-octulosonate <=> KDO2-lipid IVA + CMP (R05074, EC 2.4.99.13). Catalysed by 3-deoxy-D-manno-octulosonic-acid transferase: A6B44_02655.
9. KDO2-lipid IVA => Lauroyl-KDO2-lipid IV(A). Dodecanoyl-[acyl-carrier protein] + KDO2-lipid IVA <=> Lauroyl-KDO2-lipid IV(A) + Acyl-carrier protein (R05146, EC 2.3.1.241). Catalysed by Kdo2-lipid IVA lauroyltransferase/acyltransferase: A6B44_05715.
10. Lauroyl-KDO2-lipid IV(A) => KDO2-lipid A. Tetradecanoyl-[acp] + Lauroyl-KDO2-lipid IV(A) <=> KDO2-lipid A + Acyl-carrier protein (R05075, EC 2.3.1.243). Catalysed by lauroyl-Kdo2-lipid IVA myristoyltransferase: A6B44_07675.

## Further reactions
* 3-Deoxy-D-manno-octulosonyl-lipid IV(A) => 4-O-Phospho-alpha-Kdo-(2->6)-lipid IVA. 3-Deoxy-D-manno-octulosonyl-lipid IV(A) + ATP <=> 4-O-Phospho-alpha-Kdo-(2->6)-lipid IVA + ADP (R09767, EC 2.7.1.166). Catalysed by 3-deoxy-D-manno-octulosonic acid kinase: A6B44_07010.
* (9Z)-Hexadec-9-enoyl-KDO2-lipid IV(A) => Palmitoleoyl-myristoyl-KDO2-lipid A. Tetradecanoyl-[acp] + (9Z)-Hexadec-9-enoyl-KDO2-lipid IV(A) <=> Palmitoleoyl-myristoyl-KDO2-lipid A + Acyl-carrier protein (R12197, EC 2.3.1.243). Catalysed by lauroyl-Kdo2-lipid IVA myristoyltransferase: A6B44_07675.
* Octadecanoyl-[acyl-carrier protein] + H. pylori KDO2-lipid IVA <=> Stearoyl-KDO2-lipid IVA + Acyl-carrier protein (R12193, EC 2.3.1.-). Catalysed by Kdo2-lipid IVA lauroyltransferase/acyltransferase: A6B44_05715.
* 3-Deoxy-D-manno-octulosonyl-lipid IV(A) + CMP-3-deoxy-D-manno-octulosonate <=> Di[3-deoxy-D-manno-octulosonyl]-lipid IV(A) + CMP (R06285, EC 2.4.99.13). Catalysed by 3-deoxy-D-manno-octulosonic-acid transferase: A6B44_02655.

## Other genes on the map
* A6B44_10555: lipopolysaccharide heptosyltransferase 1 [K02841; EC 2.4.99.23]
* A6B44_10550: lipopolysaccharide heptosyltransferase II [K02843; EC 2.4.99.24]

## Modules complete in this genome
* KDO2-lipid A biosynthesis, Raetz pathway, LpxL-LpxM type (M00060)
